L-lysine degradation via saccharopine pathway in Sphingobium lactosutens DS20

Class: Amino-acid degradation. Proteins placed by automatic annotation (unreviewed entries).

Sub-pathway: glutaryl-CoA from L-lysine
Step 6 of 6: dihydrolipoyllysine-residue succinyltransferase (EC 2.3.1.61). Genes: RLDS_13705 (T0HDP4)
  N(6)-[(R)-dihydrolipoyl]-L-lysyl-[protein] + succinyl-CoA = N(6)-[(R)-S(8)-succinyldihydrolipoyl]-L-lysyl-[protein] + CoA [RHEA:15213]
